Pentose phosphate pathway in Pontibacter diazotrophicus

Class: Carbohydrate degradation. Proteins placed by automatic annotation (unreviewed entries).

Sub-pathway: D-ribose 5-phosphate from D-ribulose 5-phosphate (non-oxidative stage)
Step 1 of 1: ribose-5-phosphate isomerase (EC 5.3.1.6). Genes: rpiA (DXT99_14285, A0A3D8LAY6)
  aldehydo-D-ribose 5-phosphate = D-ribulose 5-phosphate [RHEA:14657]

Sub-pathway: D-glyceraldehyde 3-phosphate and beta-D-fructose 6-phosphate from D-ribose 5-phosphate and D-xylulose 5-phosphate (non-oxidative stage)
Step 2 of 3: transaldolase (EC 2.2.1.2). Genes: tal (DXT99_05305, A0A3D8LF67), fsa (DXT99_04600, A0A3D8LGM8)
  D-sedoheptulose 7-phosphate + D-glyceraldehyde 3-phosphate = D-erythrose 4-phosphate + beta-D-fructose 6-phosphate [RHEA:17053]

Sub-pathway: D-ribulose 5-phosphate from D-glucose 6-phosphate (oxidative stage)
Step 1 of 3: glucose-6-phosphate dehydrogenase (NADP(+)) (EC 1.1.1.49); glucose-6-phosphate dehydrogenase [NAD(P)(+)] (EC 1.1.1.363). Genes: zwf (DXT99_03385, A0A3D8LHF5)
  D-glucose 6-phosphate + NADP(+) = 6-phospho-D-glucono-1,5-lactone + NADPH + H(+) [RHEA:15841]
Step 2 of 3: 6-phosphogluconolactonase (EC 3.1.1.31). Genes: pgl (DXT99_03390, A0A3D8LHL9)
  6-phospho-D-glucono-1,5-lactone + H2O = 6-phospho-D-gluconate + H(+) [RHEA:12556]
Step 3 of 3: phosphogluconate dehydrogenase (NADP(+)-dependent, decarboxylating) (EC 1.1.1.44). Genes: DXT99_03380 (A0A3D8LHW7)
  6-phospho-D-gluconate + NADP(+) = D-ribulose 5-phosphate + CO2 + NADPH [RHEA:10116]
